SapurV1A.0260s0280 targets
Salix purpurea, PlantRegMap

Method: promoter motif matches that lie in conserved elements or pass the FunTFBS conservation filter

Targets with a functional binding site (FunTFBS) (52):
SapurV1A.0346s0110, SapurV1A.0186s0250, SapurV1A.0645s0050, SapurV1A.1170s0060, SapurV1A.1596s0050, SapurV1A.0254s0080, SapurV1A.0093s0530, SapurV1A.0398s0200, SapurV1A.0925s0020, SapurV1A.0376s0280, SapurV1A.1251s0050, SapurV1A.0099s0020, SapurV1A.0369s0370, SapurV1A.0022s0010, SapurV1A.0857s0090, SapurV1A.0857s0080, SapurV1A.0150s0130, SapurV1A.0389s0260, SapurV1A.0345s0070, SapurV1A.0006s1150, SapurV1A.0685s0180, SapurV1A.0327s0280, SapurV1A.0176s0260, SapurV1A.0442s0050, SapurV1A.0670s0090,
SapurV1A.0032s0330, SapurV1A.0103s0110, SapurV1A.0140s0500, SapurV1A.0024s0530, SapurV1A.0152s0050, SapurV1A.0009s0880, SapurV1A.0172s0180, SapurV1A.0079s0320, SapurV1A.0422s0010, SapurV1A.0060s0410, SapurV1A.0885s0160, SapurV1A.1222s0040, SapurV1A.0836s0110, SapurV1A.0076s0380, SapurV1A.0629s0220, SapurV1A.0252s0390, SapurV1A.0084s0060, SapurV1A.0665s0060, SapurV1A.1818s0050, SapurV1A.0534s0290, SapurV1A.0317s0410, SapurV1A.0102s0330, SapurV1A.1366s0010, SapurV1A.1555s0070, SapurV1A.0274s0090,
SapurV1A.0077s0080, SapurV1A.0229s0370

Targets with a motif in a conserved element (200):
SapurV1A.0137s0190, SapurV1A.0594s0120, SapurV1A.0311s0060, SapurV1A.0111s0320, SapurV1A.0006s0860, SapurV1A.0390s0210, SapurV1A.1216s0080, SapurV1A.0062s0110, SapurV1A.1303s0010, SapurV1A.0022s0420, SapurV1A.0125s0310, SapurV1A.2723s0010, SapurV1A.0834s0080, SapurV1A.0105s0260, SapurV1A.0508s0070, SapurV1A.0153s0570, SapurV1A.0048s0040, SapurV1A.1220s0070, SapurV1A.1275s0030, SapurV1A.2264s0010, SapurV1A.2175s0020, SapurV1A.5978s0010, SapurV1A.2926s0010, SapurV1A.0376s0120, SapurV1A.1303s0040,
SapurV1A.0829s0130, SapurV1A.0135s0470, SapurV1A.1439s0020, SapurV1A.0107s0350, SapurV1A.0579s0050, SapurV1A.0555s0080, SapurV1A.0320s0030, SapurV1A.0264s0280, SapurV1A.1589s0030, SapurV1A.0324s0100, SapurV1A.0031s0380, SapurV1A.2928s0020, SapurV1A.2986s0010, SapurV1A.0660s0170, SapurV1A.1545s0020, SapurV1A.0321s0030, SapurV1A.0722s0110, SapurV1A.0224s0180, SapurV1A.3058s0020, SapurV1A.1801s0030, SapurV1A.0048s0210, SapurV1A.0880s0060, SapurV1A.0084s0340, SapurV1A.0364s0210, SapurV1A.0171s0210,
SapurV1A.0010s0590, SapurV1A.0151s0360, SapurV1A.0442s0030, SapurV1A.0995s0010, SapurV1A.0262s0350, SapurV1A.1310s0070, SapurV1A.0152s0170, SapurV1A.1253s0050, SapurV1A.0850s0110, SapurV1A.4177s0010, SapurV1A.0080s0090, SapurV1A.0760s0070, SapurV1A.0015s0830, SapurV1A.0029s0730, SapurV1A.0613s0020, SapurV1A.0055s0200, SapurV1A.0176s0450, SapurV1A.0407s0120, SapurV1A.1611s0020, SapurV1A.0066s0190, SapurV1A.0344s0170, SapurV1A.0126s0390, SapurV1A.0767s0040, SapurV1A.0063s0300, SapurV1A.0032s0310,
SapurV1A.0643s0040, SapurV1A.3446s0010, SapurV1A.0077s0170, SapurV1A.0027s0800, SapurV1A.0848s0040, SapurV1A.0739s0010, SapurV1A.0023s0310, SapurV1A.0029s0280, SapurV1A.0324s0090, SapurV1A.3014s0020, SapurV1A.0208s0250, SapurV1A.0124s0370, SapurV1A.0128s0360, SapurV1A.0516s0050, SapurV1A.0523s0170, SapurV1A.0953s0090, SapurV1A.0084s0510, SapurV1A.0890s0080, SapurV1A.0113s0310, SapurV1A.0167s0090, SapurV1A.0923s0070, SapurV1A.0554s0240, SapurV1A.0149s0460, SapurV1A.0218s0510, SapurV1A.1875s0010,
SapurV1A.1568s0070, SapurV1A.0038s0180, SapurV1A.1856s0050, SapurV1A.4100s0010, SapurV1A.0561s0180, SapurV1A.0131s0090, SapurV1A.1376s0030, SapurV1A.1582s0030, SapurV1A.0376s0180, SapurV1A.1289s0040, SapurV1A.0476s0090, SapurV1A.3827s0020, SapurV1A.2187s0020, SapurV1A.0710s0090, SapurV1A.0623s0060, SapurV1A.1800s0050, SapurV1A.0710s0100, SapurV1A.0206s0320, SapurV1A.0504s0150, SapurV1A.0280s0280, SapurV1A.0110s0240, SapurV1A.0305s0120, SapurV1A.0439s0240, SapurV1A.0021s0310, SapurV1A.4071s0010,
SapurV1A.0376s0020, SapurV1A.0863s0070, SapurV1A.0923s0200, SapurV1A.0490s0020, SapurV1A.0188s0110, SapurV1A.0093s0260, SapurV1A.0288s0150, SapurV1A.0090s0800, SapurV1A.1444s0040, SapurV1A.1048s0040, SapurV1A.0019s0810, SapurV1A.2616s0020, SapurV1A.0511s0130, SapurV1A.0049s0270, SapurV1A.0343s0070, SapurV1A.2715s0020, SapurV1A.0845s0180, SapurV1A.1370s0090, SapurV1A.0104s0180, SapurV1A.0378s0180, SapurV1A.1693s0020, SapurV1A.2666s0040, SapurV1A.0657s0200, SapurV1A.1247s0040, SapurV1A.0287s0240,
SapurV1A.0531s0150, SapurV1A.0039s0170, SapurV1A.0280s0010, SapurV1A.0454s0160, SapurV1A.0001s0610, SapurV1A.0386s0260, SapurV1A.2986s0020, SapurV1A.0111s0070, SapurV1A.2055s0010, SapurV1A.0143s0250, SapurV1A.0316s0100, SapurV1A.0005s1310, SapurV1A.0292s0120, SapurV1A.0394s0140, SapurV1A.0015s0730, SapurV1A.0181s0070, SapurV1A.0762s0090, SapurV1A.0804s0050, SapurV1A.0016s0770, SapurV1A.1128s0010, SapurV1A.0052s0430, SapurV1A.0071s0350, SapurV1A.3907s0010, SapurV1A.0030s0250, SapurV1A.0256s0070,
SapurV1A.0087s0130, SapurV1A.3244s0010, SapurV1A.0090s0100, SapurV1A.0202s0300, SapurV1A.2833s0020, SapurV1A.2134s0010, SapurV1A.0071s0290, SapurV1A.0476s0080, SapurV1A.0374s0130, SapurV1A.4244s0010, SapurV1A.0869s0090, SapurV1A.0155s0180, SapurV1A.1733s0040, SapurV1A.0028s0090, SapurV1A.0890s0130, SapurV1A.0134s0090, SapurV1A.0201s0260, SapurV1A.0907s0070, SapurV1A.0349s0050, SapurV1A.1781s0030, SapurV1A.0125s0620, SapurV1A.0233s0050, SapurV1A.0536s0060, SapurV1A.0539s0270, SapurV1A.0005s0690
